Pentose and glucuronate interconversion in Enterococcus asini ATCC 700915

Class: Carbohydrate metabolism. Proteins placed by automatic annotation (unreviewed entries).

Member: glucuronate isomerase (EC 5.3.1.12). Genes: uxaC (UAS_00534, R2S1S0), uxaC (UAS_01907, R2SBT2)
  D-glucuronate = D-fructuronate [RHEA:13049]
  aldehydo-D-galacturonate = keto-D-tagaturonate [RHEA:27702]
Member: mannonate dehydratase (EC 4.2.1.8). Genes: uxuA (UAS_01906, R2PQN2)
  D-mannonate = 2-dehydro-3-deoxy-D-gluconate + H2O [RHEA:20097]
